L-cysteine biosynthesis in Seonamhaeicola maritimus

Class: Amino-acid biosynthesis. Proteins placed by automatic annotation (unreviewed entries).

Sub-pathway: L-cysteine from L-serine
Step 2 of 2: cysteine synthase (EC 2.5.1.47). Genes: cysM (FUA22_01255, A0A5C7GJS2)
  O-acetyl-L-serine + hydrogen sulfide = L-cysteine + acetate [RHEA:14829]
